Lipopolysaccharide biosynthesis in unclassified Phascolarctobacterium (metagenomic species pangenome msp_1844)
Subsystem of Gut microbiome atlas model msp_1844, a genome-scale metabolic model of unclassified Phascolarctobacterium (metagenomic species pangenome msp_1844). It holds 16 reactions.
The model file names no subsystems; reactions are grouped by the subsystem or pathway that their identifiers have in BiGG, VMH, KEGG or MetaCyc, so a group may be only a fragment of its pathway.

reaction | equation | compartment | EC | gene rule | PMID
2-Dehydro-3-deoxy-D-octonate-8-phosphate | H2O + Phosphoenolpyruvate + D-Arabinose5-phosphate -> Phosphate + H+ + 3-Deoxy-D-manno-octulosonate8-phosphate | cytosol | 2.5.1.55, 4.1.2.16 | - | -
3-Deoxy-D-manno-octulosonate-8-phosphate 8-phosphohydrolase | H2O + 3-Deoxy-D-manno-octulosonate8-phosphate -> Phosphate + H+ + KDO | cytosol | 3.1.3.45 | - | -
CTP:3-deoxy-D-manno-octulosonate cytidylyltransferase | CTP + KDO -> PPi + CMP-KDO | cytosol | 2.7.7.38 | - | -
3-deoxy-D-manno-octulosonic acid transferase | CMP-KDO + Lipid IV(A) <-> CMP + KDO-lipid IV(A) | cytosol | 2.-.-.- | - | -
3-deoxy-D-manno-octulosonic acid transferase | CMP-KDO + KDO-lipid IV(A) <-> CMP + kdo2-lipid iva | cytosol | 2.-.-.- | - | -
Endotoxin Synthesis (lauroyl transferase) | kdo2-lipid iva + Dodecanoyl-ACP -> Lauroyl-KDO2-lipid IV(A) + ACP | cytosol | 2.3.1.- | - | -
sedoheptulose 7-phosphate isomerase | Sedoheptulose7-phosphate <-> D-Glycero-D-manno-heptose7-phosphate | cytosol | 5.-.-.- | - | -
D-glycero-D-manno-heptose 7-phosphate kinase | ATP + D-Glycero-D-manno-heptose7-phosphate -> ADP + D-Glycero-D-manno-heptose1-7-bisphosphate | cytosol | 2.7.-.-, 2.7.1.- | - | -
D-glycero-D-manno-heptose 1,7-bisphosphate phosphatase | H2O + D-Glycero-D-manno-heptose1-7-bisphosphate -> Phosphate + H+ + D-Glycero-D-manno-heptose1-phosphate | cytosol | 3.1.-.- | - | -
D-glycero-D-manno-hepose 1-phosphate adenyltransferase | ATP + D-Glycero-D-manno-heptose1-phosphate <-> PPi + ADP-D-glycero-D-manno-heptose | cytosol | 2.7.-.-, 2.7.7.- | - | -
ADP-D-glycero-D-manno-heptose 6-epimerase | ADP-D-glycero-D-manno-heptose <-> ADP-L-glycero-D-manno-heptose | cytosol | 5.1.3.20 | - | -
(R)-3-Hydroxytetradecanoly-[acyl-carrier-protein]:UDP-N-acetyl- | UDP-N-acetylglucosamine + HMA -> UDP-3-O-(beta-hydroxymyristoyl)-N-acetylglucosamine + ACP | cytosol | 2.3.1.129 | - | -
UDP-3-O-acetylglucosamine deacetylase | H2O + UDP-3-O-(beta-hydroxymyristoyl)-N-acetylglucosamine -> Acetate + UDP-3-O-(beta-hydroxymyristoyl)-D-glucosamine | cytosol | 3.5.1.- | - | -
UDP-3-O-(3-hydroxymyristoyl)glucosamine acyltransferase | UDP-3-O-(beta-hydroxymyristoyl)-D-glucosamine + HMA -> H+ + UDP-2,3-bis(3-hydroxytetradecanoyl)glucosamine + ACP | cytosol | 2.3.1.- | - | -
UDP-2,3-bis(3-hydroxytetradecanoyl)-beta-D-glucosamine:2,3-bis-(3- | UDP-2,3-bis(3-hydroxytetradecanoyl)glucosamine + Lipid X <-> UDP + Lipid A disaccharide | cytosol | 2.4.1.182 | - | -
ATP:2,3,2',3'-tetrakis(3-hydroxytetradecanoyl)-D-glucosaminyl-beta- | ATP + Lipid A disaccharide -> ADP + Lipid IV(A) | cytosol | 2.7.1.130 | - | -